L-asparagine biosynthesis in Gilliamella apicola

Class: Amino-acid biosynthesis. Proteins placed by automatic annotation (unreviewed entries).

Sub-pathway: L-asparagine from L-aspartate (ammonia route)
Step 1 of 1: aspartate--ammonia ligase (EC 6.3.1.1). Genes: asnA (DKK70_06725, A0A2V4E2T5)
  L-aspartate + NH4(+) + ATP = L-asparagine + AMP + diphosphate + H(+) [RHEA:11372]
